Pathway: Mycolic acid biosynthesis - Salegentibacter mishustinae
KEGG pathway smis00074
Organism: Salegentibacter mishustinae (Prokaryotes > Bacteria > Bacteroidota > Salegentibacter)
The steps and any description are KEGG's general ones. This genome's genes are matched to them by orthology.
Class: Metabolism > Lipid metabolism

Mycolic acids are alpha-alkyl, beta-hydroxy long-chain fatty acids, which are essential components of the cell walls of mycobacteria and related bacteria such as Nocardia and Rhodococcus. The structures of mycolic acids are composed of a meromycolic chain and an alpha-branch. Functional groups and carbon chain lengths vary depending on the genus, species and strain levels of bacteria. Corynebacteria also synthesize mycolic acids, called corynomycolic acids, which are shorter and less modified than mycobacterial mycolic acids. In mycobacteria, the biosynthetic pathway starts with de novo synthesis and elongation of fatty acids by FAS I and FAS II, respectively. FAS II products undergo further elongation, desaturation and modification to produce meromycolic acids, while carboxylation of very-long-chain acyl-CoA further elongated by FAS I yields carboxyacyl-CoA (alpha-branch). Mycolic beta-ketoester formed by condensation of the activated meromycolic chain and the carboxylated acyl chain, upon reduction, leads to the mature mycolate, TMM (trehalose monomycolate). Mycolyltransferase (Ag85) then catalyzes the transfer of a mycolate from TMM to the cell wall arabinogalactan and to other TMMs to form mAGP and TDM (trehalose dimycolate), respectively.

[Reactions]
Malonyl-CoA + Acyl-carrier protein => Malonyl-[acyl-carrier protein]. Malonyl-CoA + Acyl-carrier protein <=> CoA + Malonyl-[acyl-carrier protein] (R01626, EC 2.3.1.39). Catalysed by [acyl-carrier-protein] S-malonyltransferase: fabD (LDL76_08105).
Apo-[acyl-carrier protein] => Acyl-carrier protein. CoA + Apo-[acyl-carrier protein] <=> Adenosine 3',5'-bisphosphate + Acyl-carrier protein (R01625, EC 2.7.8.7). Catalysed by holo-[acyl-carrier protein] synthase: acpS (LDL76_07915).

[Other genes on the map]
LDL76_04825: acyl carrier protein [K02078]
LDL76_14270: phosphopantetheine-binding protein [K02078]
LDL76_14600: phosphopantetheine-binding protein [K02078]
LDL76_04725: acyl-ACP desaturase [K03921; EC 1.14.19.2, 1.14.19.11, 1.14.19.26]

[Compounds on the reference map, across all species]
Acetyl-CoA; D-Glucose; Malonyl-CoA; Acyl-carrier protein; alpha,alpha-Trehalose; Malonyl-[acyl-carrier protein]; Long-chain acyl-CoA; Apo-[acyl-carrier protein]; Long-chain acyl-[acyl-carrier protein]; Very-long-chain acyl-CoA; Glucose monomycolate; Very-long-chain alpha-carboxyacyl-CoA; Long-chain 3-oxoacyl-[acyl-carrier protein]; Long-chain (3R)-3-hydroxyacyl-[acyl-carrier protein]; Long-chain trans-2-enoyl-[acyl-carrier protein]; Very-long-chain acyl-[acyl-carrier protein]; Very-long-chain 3-oxoacyl-[acyl-carrier protein]; Very-long-chain (3R)-3-hydroxyacyl-[acyl-carrier protein]; Very-long-chain trans-2-enoyl-[acyl-carrier protein]; Ultra-long-chain mono-unsaturated acyl-[acyl-carrier protein]; Ultra-long-chain mono-unsaturated 3-oxo-fatty acyl-[acyl-carrier protein]; Ultra-long-chain mono-unsaturated (3R)-3-hydroxyacyl-[acyl-carrier protein]; Ultra-long-chain mono-unsaturated trans-2-enoyl-[acyl-carrier protein]; Ultra-long-chain di-unsaturated acyl-[acyl-carrier protein]; Ultra-long-chain di-unsaturated 3-oxo-fatty acyl-[acyl-carrier protein]; Ultra-long-chain di-unsaturated (3R)-3-hydroxyacyl-[acyl-carrier protein]; Ultra-long-chain di-unsaturated trans-2-enoyl-[acyl-carrier protein]; Meromycolic acid; Meromycoloyl-[acp Pks13]; Trehalose mycolic-beta-ketoester; Trehalose monomycolate; Trehalose dimycolate; Mycolic acid; mAGP

[Related pathways]
Fatty acid biosynthesis; Starch and sucrose metabolism; Arabinogalactan biosynthesis - Mycobacterium
